A KEGG organism pathway
Organism: Pseudomonas marincola (Prokaryotes > Bacteria > other Gammaproteobacteria > Pseudomonas)
The steps and any description are KEGG's general ones. This genome's genes are matched to them by orthology.
Only part of this genome's gene assignments is listed here.

[Reaction sequence 1]
1) D-Erythrose 4-phosphate <=> 4-Phospho-D-erythronate. D-Erythrose 4-phosphate + NAD+ + H2O <=> 4-Phospho-D-erythronate + NADH + H+ (R01825, EC 1.2.1.72). Catalysed by D-erythrose 4-phosphate dehydrogenase: epd (PMYSY11_0489).
2) 4-Phospho-D-erythronate <=> 2-Oxo-3-hydroxy-4-phosphobutanoate. 4-Phospho-D-erythronate + NAD+ <=> 2-Oxo-3-hydroxy-4-phosphobutanoate + NADH + H+ (R04210, EC 1.1.1.290). Catalysed by erythronate-4-phosphate dehydrogenase: pdxB (PMYSY11_2516).
3) 2-Oxo-3-hydroxy-4-phosphobutanoate <=> O-Phospho-4-hydroxy-L-threonine. O-Phospho-4-hydroxy-L-threonine + 2-Oxoglutarate <=> 2-Oxo-3-hydroxy-4-phosphobutanoate + L-Glutamate (R05085, EC 2.6.1.52). Catalysed by phosphoserine aminotransferase: serC (PMYSY11_1853).
4) O-Phospho-4-hydroxy-L-threonine => 2-Amino-3-oxo-4-phosphonooxybutyrate. O-Phospho-4-hydroxy-L-threonine + NAD+ <=> 2-Amino-3-oxo-4-phosphonooxybutyrate + NADH + H+ (R05681, EC 1.1.1.262). Catalysed by 4-hydroxythreonine-4-phosphate dehydrogenase: pdxA (PMYSY11_0651).
5) 2-Amino-3-oxo-4-phosphonooxybutyrate => 3-Amino-2-oxopropyl phosphate. 2-Amino-3-oxo-4-phosphonooxybutyrate <=> 3-Amino-2-oxopropyl phosphate + CO2 (R07406, EC 1.1.1.262). Catalysed by 4-hydroxythreonine-4-phosphate dehydrogenase: pdxA.
6) 3-Amino-2-oxopropyl phosphate => Pyridoxine phosphate. 3-Amino-2-oxopropyl phosphate + 1-Deoxy-D-xylulose 5-phosphate <=> Pyridoxine phosphate + Orthophosphate + 2 H2O (R05838, EC 2.6.99.2). Catalysed by pyridoxine 5-phosphate synthase: pdxJ (PMYSY11_3174).
7) Pyridoxine phosphate => Pyridoxal phosphate. Pyridoxine phosphate + Oxygen <=> Hydrogen peroxide + Pyridoxal phosphate (R00278, EC 1.4.3.5). Catalysed by pyridoxamine 5'-phosphate oxidase: pdxH (PMYSY11_3059).

[Further reactions]
O-Phospho-4-hydroxy-L-threonine => 4-Hydroxy-L-threonine. O-Phospho-4-hydroxy-L-threonine + H2O <=> 4-Hydroxy-L-threonine + Orthophosphate (R05086, EC 4.2.3.1). Catalysed by threonine synthase: thrC (PMYSY11_3354).
Pyridoxine <=> Pyridoxal. Pyridoxine + Oxygen <=> Pyridoxal + Hydrogen peroxide (R01711, EC 1.4.3.5). Catalysed by pyridoxamine 5'-phosphate oxidase: pdxH.
Pyridoxamine phosphate => Pyridoxal phosphate. Pyridoxamine phosphate + H2O + Oxygen <=> Pyridoxal phosphate + Ammonia + Hydrogen peroxide (R00277, EC 1.4.3.5). Catalysed by pyridoxamine 5'-phosphate oxidase: pdxH.
Pyridoxamine <=> Pyridoxal. Pyridoxamine + H2O + Oxygen <=> Pyridoxal + Ammonia + Hydrogen peroxide (R01710, EC 1.4.3.5). Catalysed by pyridoxamine 5'-phosphate oxidase: pdxH.

Name of this pathway: Vitamin B6 metabolism - Pseudomonas marincola
KEGG pathway pmao00750
Class: Metabolism > Metabolism of cofactors and vitamins

[Modules complete in this genome]
Pyridoxal phosphate biosynthesis, erythrose-4P => pyridoxal-P (M00124)
